Path2Models BMID000000142031: Reactions with no subsystem (part 4 of 4)
Organism: Mycobacterium canettii (strain CIPT 140010059)
525 reactions and 363 genes.

411. 3-Hydroxy-2-methylpropanoyl-CoA hydrolase (MNXR5724_i), EC 3.1.2.4
   H(+) + CoA + 3-hydroxy-2-isobutyrate <=> 3-hydroxy-2-methylpropanoyl-CoA(4-) + H2O  (intracellular)
   Genes: MetaCyc_GJCJ_1089_MONOMER

412. L-Histidinol:NAD+ oxidoreductase (MNXR2968_i), EC 1.1.1.23
   3 H(+) + 2 NADH(2-) + L-histidine zwitterion <=> L-histidinol(1+) + H2O + 2 NAD(+)  (intracellular)
   Genes: MetaCyc_GJCJ_1620_MONOMER

413. R09093 (MNXR18591_i)
   (6R)-5,10-methylenetetrahydrofolate + H2O <=> formaldehyde + (6S)-5,6,7,8-tetrahydrofolate  (intracellular)

414. methanol:hydrogen-peroxide oxidoreductase (MNXR4427_i), EC 1.11.1.21, 1.11.1.6, 1.11.1.7
   2 H2O + formaldehyde <=> methanol + hydrogen peroxide  (intracellular)
   Genes: katG [MCAN_19241]

415. Bromochloromethane halidohydrolase (MNXR6753_i), EC 3.8.1.1
   H2O + bromochloromethane <=> 2 H(+) + Cl(-) + formaldehyde + bromide  (intracellular)
   Genes: MetaCyc_GJCJ_1863_MONOMER or MetaCyc_GJCJ_2340_MONOMER

416. MNXR20176_i, EC 6.3.4.15
   a biotinylated [BCCP monomer] + diphosphate(3-) + AMP <=> a [biotin-carboxyl-carrier protein monomer] + ATP + biotin  (intracellular)
   Genes: MetaCyc_GJCJ_3335_MONOMER

417. MNXR63936_i, EC 1.-.-.-
   thioredoxin + biotinate sulfoxide <=> thioredoxin disulfide + H2O + biotin  (intracellular)
   Genes: MetaCyc_GJCJ_1471_MONOMER

418. MNXR49040_i, EC 2.8.1.6
   H(+) + biotin + 2 5'-deoxyadenosine + 2 L-methionine zwitterion + an unsulfurated sulfur acceptor <=> dethiobiotin(1-) + 2 S-adenosyl-L-methionine + S-sulfanyl-[acceptor]  (intracellular)
   Genes: MetaCyc_GJCJ_1604_MONOMER

419. S-Adenosyl-L-methionine:unsaturated-phospholipid methyltransferase (cyclizing) (MNXR19362_i), EC 2.1.1.79
   H(+) + S-adenosyl-L-homocysteine + a phospholipid cyclopropane fatty acid <=> a phospholipid olefinic fatty acid + S-adenosyl-L-methionine  (intracellular)
   Genes: MetaCyc_GJCJ_449_MONOMER or MetaCyc_GJCJ_510_MONOMER or MetaCyc_GJCJ_3447_MONOMER

420. 2'-Deoxyribonucleoside diphosphate:oxidized-thioredoxin 2'-oxidoreductase (MNXR7457_i), EC 1.17.4.1
   thioredoxin + ribonucleoside diphosphate <=> thioredoxin disulfide + H2O + 2'-deoxyribonucleoside diphosphate  (intracellular)
   Genes: MetaCyc_GJCJ_2016_MONOMER or MetaCyc_GJCJ_3103_MONOMER

421. MNXR64198_i
   thioredoxin <=> thioredoxin disulfide + 2 e(-)  (intracellular)

422. MNXR63944_i, EC 2.8.1.-
   H(+) + thioredoxin disulfide + HSO(3)(-) + hydrogen sulfide <=> thioredoxin + trioxidosulfanidosulfate(1-)  (intracellular)
   Genes: MetaCyc_GJCJ_825_MONOMER or MetaCyc_GJCJ_2331_MONOMER

423. RXN-8669
   L-methionine zwitterion + thioredoxin disulfide + H2O <=> L-methionine (S)-S-oxide zwitterion + thioredoxin  (intracellular)
   Genes: MetaCyc_GJCJ_144_MONOMER

424. MNXR63596_i, EC 1.8.4.11
   thioredoxin + a protein-L-methionine-(S)-S-oxide <=> thioredoxin disulfide + H2O + L-methionine zwitterion  (intracellular)
   Genes: MetaCyc_GJCJ_144_MONOMER

425. MNXR61474_i, EC 1.8.4.12
   thioredoxin + a protein-L-methionine-(R)-S-oxide <=> thioredoxin disulfide + H2O + L-methionine zwitterion  (intracellular)
   Genes: MetaCyc_GJCJ_144_MONOMER

426. MNXR20224_i, EC 6.2.1.22
   acetate + ATP + a [citrate-lyase] (thiol form) <=> diphosphate(3-) + AMP + a [citrate-lyase] (acetyl form)  (intracellular)

427. MNXR20227_i, EC 3.1.2.16
   6 H2O + a [citrate-lyase] (acetyl form) <=> 6 acetate + a [citrate-lyase] (thiol form)  (intracellular)

428. MNXR19391_i, EC 2.3.1.49
   S-acetylphosphopantotheine(2-) + a [citrate-lyase] (thiol form) <=> D-pantetheine 4'-phosphate + a [citrate-lyase] (acetyl form)  (intracellular)

429. MNXR20228_i, EC 4.1.3.34
   oxaloacetate + a [citrate-lyase] (acetyl form) <=> a [citrate-lyase] (citryl form)  (intracellular)
   Genes: MetaCyc_GJCJ_2559_MONOMER

430. MNXR20229_i, EC 2.8.3.10
   citrate + a [citrate-lyase] (acetyl form) <=> a [citrate-lyase] (citryl form) + acetate  (intracellular)
   Genes: MetaCyc_GJCJ_2559_MONOMER

431. MNXR21031_i
   (5-hydroxyindol-3-yl)acetaldehyde + L-cysteine zwitterion <=> 5-hydroxyindole thiazolidine carboxylate + H2O  (intracellular)

432. MNXR24160_i, EC 2.8.1.7
   L-cysteine zwitterion + an L-cysteine desulfurase <=> L-alanine zwitterion + an [L-cysteine desulfurase]-S-sulfanyl-L-cysteine  (intracellular)
   Genes: MetaCyc_GJCJ_3080_MONOMER

433. MNXR23192_i
   H(+) + HSO(3)(-) <=> HSO(3)(-)  (intracellular)

434. MNXR49865_i, EC 1.1.5.3
   glycerone phosphate + an electron-transfer-related quinol <=> an electron-transfer-related quinone + sn-glycerol 3-phosphate(2-)  (intracellular)
   Genes: MetaCyc_GJCJ_571_MONOMER or MetaCyc_GJCJ_2289_MONOMER or MetaCyc_GJCJ_3032_MONOMER or MetaCyc_GJCJ_3358_MONOMER

435. MNXR62101_i, EC 1.16.8.1
   3 H(+) + flavin mononucleotide + 2 cob(I)yrinate a,c-diamide <=> FMNH2 + 2 cob(II)yrinic acid a,c diamide(4-)  (intracellular)

436. MNXR62672_i, EC 2.3.1.176
   CoA + 3,24-dioxocholest-4-en-26-oyl-CoA <=> 3-oxochol-4-en-24-oyl-CoA + propanoyl-CoA  (intracellular)
   Genes: MetaCyc_GJCJ_3589_MONOMER

437. citrate hydroxymutase (MNXR30608_i), EC 4.2.1.3
   isocitrate(3-) <=> citrate  (intracellular)
   Genes: acn [MCAN_14921]

438. 3-isopropylmalate dehydratase (MNXR6217_i), EC 4.2.1.33
   (2S)-2-isopropylmalate(2-) <=> (2R,3S)-3-isopropylmalate(2-)  (intracellular)
   Genes: leuC [MCAN_30101] or leuD [MCAN_30091] or MetaCyc_GJCJ_3037_MONOMER or MetaCyc_GJCJ_3038_MONOMER

439. MNXR37313_i
   beta-D-glucose 1-phosphate(2-) <=> alpha-D-glucose 1-phosphate(2-)  (intracellular)

440. MNXR24255_i
   beta-D-ribose <=> aldehydo-D-ribose  (intracellular)

441. MNXR6175_i, EC 3.2.2.3
   H2O + uridine <=> uracil + aldehydo-D-ribose  (intracellular)

442. MNXR20082_i, EC 3.2.2.7
   H2O + adenosine <=> adenine + aldehydo-D-ribose  (intracellular)

443. MNXR62925_i
   2,6-dioxo-6-phenylhexa-3-enoate <=> 2,6-Dioxo-6-phenylhexa-3-enoate  (intracellular)

444. MNXR20792_i
   (S)-4,5-dihydroxypentane-2,3-dione <=> (2S,4S)-2-methyl-2,4-dihydroxydihydrofuran-3-one  (intracellular)

445. MNXR20794_i
   H2O + (2S,4S)-2-methyl-2,4-dihydroxydihydrofuran-3-one <=> (2S,4S)-2-methyl-2,3,3,4-tetrahydroxytetrahydrofuran  (intracellular)

446. MNXR62124_i
   (S)-4,5-dihydroxypentane-2,3-dione <=> (2R,4S)-2-methyl-2,4-dihydroxydihydrofuran-3-one  (intracellular)

447. MNXR62125_i
   H2O + (2R,4S)-2-methyl-2,4-dihydroxydihydrofuran-3-one <=> (2R,4S)-2-methyltetrahydrofuran-2,3,3,4-tetrol  (intracellular)

448. MNXR61742_i, EC 3.4.11.15, 3.4.11.20, 3.4.11.21, 3.4.11.3, 3.4.11.6, 3.4.18.1, 3.4.21.-, 3.4.21.1, 3.4.21.10, 3.4.21.100, 3.4.21.102, 3.4.21.103, 3.4.21.106, 3.4.21.107, 3.4.21.108, 3.4.21.109, 3.4.21.112, 3.4.21.117, 3.4.21.118, 3.4.21.12, 3.4.21.19, 3.4.21.2, 3.4.21.20, 3.4.21.25, 3.4.21.26, 3.4.21.3, 3.4.21.34, 3.4.21.35, 3.4.21.36, 3.4.21.37, 3.4.21.39, 3.4.21.4, 3.4.21.48, 3.4.21.49, 3.4.21.50, 3.4.21.53, 3.4.21.57, 3.4.21.59, 3.4.21.61, 3.4.21.62, 3.4.21.63, 3.4.21.64, 3.4.21.65, 3.4.21.66, 3.4.21.67, 3.4.21.70, 3.4.21.71, 3.4.21.76, 3.4.21.78, 3.4.21.79, 3.4.21.80, 3.4.21.81, 3.4.21.82, 3.4.21.90, 3.4.21.91, 3.4.21.92, 3.4.21.93, 3.4.21.94, 3.4.21.96, 3.4.21.97, 3.4.21.99, 3.4.22.1, 3.4.22.10, 3.4.22.15, 3.4.22.16, 3.4.22.2, 3.4.22.25, 3.4.22.27, 3.4.22.3, 3.4.22.30, 3.4.22.31, 3.4.22.32, 3.4.22.33, 3.4.22.34, 3.4.22.35, 3.4.22.37, 3.4.22.38, 3.4.22.39, 3.4.22.41, 3.4.22.42, 3.4.22.43, 3.4.22.44, 3.4.22.46, 3.4.22.47, 3.4.22.48, 3.4.22.50, 3.4.22.51, 3.4.22.52, 3.4.22.6, 3.4.22.67, 3.4.22.7, 3.4.22.8, 3.4.23.1, 3.4.23.12, 3.4.23.16, 3.4.23.18, 3.4.23.19, 3.4.23.2, 3.4.23.20, 3.4.23.21, 3.4.23.22, 3.4.23.23, 3.4.23.24, 3.4.23.25, 3.4.23.26, 3.4.23.28, 3.4.23.29, 3.4.23.3, 3.4.23.30, 3.4.23.31, 3.4.23.32, 3.4.23.34, 3.4.23.40, 3.4.23.41, 3.4.23.42, 3.4.23.44, 3.4.23.47, 3.4.23.49, 3.4.23.5, 3.4.24.1, 3.4.24.11, 3.4.24.12, 3.4.24.15, 3.4.24.17, 3.4.24.18, 3.4.24.20, 3.4.24.21, 3.4.24.22, 3.4.24.23, 3.4.24.24, 3.4.24.25, 3.4.24.26, 3.4.24.27, 3.4.24.28, 3.4.24.29, 3.4.24.30, 3.4.24.31, 3.4.24.33, 3.4.24.34, 3.4.24.35, 3.4.24.36, 3.4.24.37, 3.4.24.38, 3.4.24.39, 3.4.24.40, 3.4.24.41, 3.4.24.42, 3.4.24.43, 3.4.24.44, 3.4.24.45, 3.4.24.46, 3.4.24.47, 3.4.24.48, 3.4.24.49, 3.4.24.50, 3.4.24.51, 3.4.24.52, 3.4.24.53, 3.4.24.54, 3.4.24.6, 3.4.24.60, 3.4.24.61, 3.4.24.62, 3.4.24.63, 3.4.24.65, 3.4.24.66, 3.4.24.67, 3.4.24.69, 3.4.24.72, 3.4.24.73, 3.4.24.74, 3.4.24.78, 3.4.24.81, 3.4.24.83, 3.4.24.85, 3.4.25.1, 5.3.4.1
   protein polypeptide chain <=> a peptide  (intracellular)
   Genes: MetaCyc_GJCJ_2148_MONOMER or MetaCyc_GJCJ_2149_MONOMER or MetaCyc_GJCJ_2726_MONOMER or MetaCyc_GJCJ_3720_MONOMER or MetaCyc_GJCJ_132_MONOMER or MetaCyc_GJCJ_999_MONOMER or MetaCyc_GJCJ_1245_MONOMER

449. MNXR61783_i, EC 3.4.21.83, 3.4.24.16, 3.4.24.70
   oligopeptide <=> a peptide  (intracellular)
   Genes: MetaCyc_GJCJ_2726_MONOMER or MetaCyc_GJCJ_3720_MONOMER or MetaCyc_GJCJ_794_MONOMER

450. MNXR61807_i, EC 3.4.24.-, 3.4.24.55, 3.4.24.76, 3.4.24.77
   H2O + protein polypeptide chain <=> a peptide  (intracellular)
   Genes: MetaCyc_GJCJ_2726_MONOMER or MetaCyc_GJCJ_3720_MONOMER

451. MNXR61741_i, EC 3.4.11.-, 3.4.11.13, 3.4.11.22, 3.4.11.23
   H2O + protein polypeptide chain <=> an L-amino acid + a peptide  (intracellular)
   Genes: MetaCyc_GJCJ_2251_MONOMER

452. L-Ornithine:2-oxo-acid aminotransferase (MNXR14790_i), EC 2.6.1.13
   L-ornithinium(1+) + a 2-oxocarboxylate <=> L-glutamic 5-semialdehyde zwitterion + an L-amino acid  (intracellular)
   Genes: MetaCyc_GJCJ_2370_MONOMER or MetaCyc_GJCJ_2371_MONOMER

453. MNXR61739_i, EC 3.4.11.1, 3.4.11.14, 3.4.11.16, 3.4.11.9, 3.4.16.5, 3.4.17.1, 3.4.17.18, 3.4.17.19
   H2O + a peptide <=> an L-amino acid + a peptide  (intracellular)
   Genes: MetaCyc_GJCJ_2251_MONOMER

454. MNXR61958_i, EC 2.3.2.2
   5-L-glutamyl amino acid + a peptide <=> a (5-L-glutamyl)-L-peptide + an L-amino acid  (intracellular)
   Genes: MetaCyc_GJCJ_786_MONOMER

455. MNXR5047_i, EC 3.1.3.2
   H2O + thiamine(1+) monophosphate(2-) <=> thiamine(1+) + phosphate  (intracellular)
   Genes: MetaCyc_GJCJ_3366_MONOMER

456. MNXR32942_i, EC 5.3.1.5
   aldehydo-D-xylose <=> D-xylulose  (intracellular)

457. MNXR5372_i, EC 2.7.1.17
   H(+) + D-xylulose 5-phosphate(2-) + ADP <=> ATP + D-xylulose  (intracellular)
   Genes: MetaCyc_GJCJ_742_MONOMER

458. MNXR61689_i, EC 3.2.1.14
   H2O + chitin <=> chitodextrin  (intracellular)
   Genes: MetaCyc_GJCJ_2022_MONOMER

459. MNXR37580_i, EC 3.2.1.-
   H2O + chitin <=> N,N'-diacetylchitobiose  (intracellular)
   Genes: MetaCyc_GJCJ_2022_MONOMER

460. MNXR24138_i, EC 4.2.99.18
   a DNA containing a apyrimidinic site <=> a damaged DNA pyrimidine  (intracellular)
   Genes: MetaCyc_GJCJ_958_MONOMER

461. MNXR20028_i, EC 4.2.99.18
   a 3'-terminal unsaturated sugar + a 5'-phosphopolynucleotide <=> a DNA containing abasic site  (intracellular)
   Genes: MetaCyc_GJCJ_3726_MONOMER or MetaCyc_GJCJ_958_MONOMER

462. MNXR56429_i, EC 3.1.3.3
   H(+) + serine zwitterion + phosphate <=> H(+) + O-phosphonatooxyserine(2-) + H2O  (intracellular)
   Genes: MetaCyc_GJCJ_3097_MONOMER

463. MNXR19648_i, EC 3.1.21.2
   an AP(apurinic or apyrimidinic) site created by glycosylic bond cleavage <=> AP site removed from DNA  (intracellular)
   Genes: MetaCyc_GJCJ_678_MONOMER

464. MNXR61702_i, EC 3.2.1.24
   A + alpha-D-mannose <=> H2O + alpha-D-mannoside  (intracellular)
   Genes: MetaCyc_GJCJ_655_MONOMER

465. MNXR63919_i
   3-trans,5-cis-tetradecadienoyl-CoA <=> 2-trans,5-cis-tetradecadienoyl-CoA  (intracellular)

466. MNXR24269_i
   H2O + 2-trans,5-cis-tetradecadienoyl-CoA <=> 3-hydroxy-5-cis-tetradecenoyl-CoA  (intracellular)
   Genes: MetaCyc_GJCJ_232_MONOMER or MetaCyc_GJCJ_458_MONOMER or MetaCyc_GJCJ_634_MONOMER or MetaCyc_GJCJ_681_MONOMER or MetaCyc_GJCJ_683_MONOMER or MetaCyc_GJCJ_916_MONOMER or MetaCyc_GJCJ_986_MONOMER or MetaCyc_GJCJ_1088_MONOMER or MetaCyc_GJCJ_1089_MONOMER or MetaCyc_GJCJ_1159_MONOMER or MetaCyc_GJCJ_3432_MONOMER

467. 2-O-(6-phospho-alpha-D-mannosyl)-D-glycerate 6-phosphomannohydrolase (MNXR3428_i), EC 3.2.1.170
   H2O + 2-O-(6-phospho-alpha-D-mannosyl)-D-glycerate <=> D-glycerate + D-mannopyranose 6-phosphate(2-)  (intracellular)
   Genes: MetaCyc_GJCJ_655_MONOMER

468. MNXR24206_i, EC 2.7.7.-
   an insertion sequence element IS30 <=> an insertion sequence IS30 with integrated transposon  (intracellular)
   Genes: MetaCyc_GJCJ_96_MONOMER or MetaCyc_GJCJ_705_MONOMER or MetaCyc_GJCJ_711_MONOMER or MetaCyc_GJCJ_754_MONOMER or MetaCyc_GJCJ_839_MONOMER or MetaCyc_GJCJ_863_MONOMER or MetaCyc_GJCJ_932_MONOMER or MetaCyc_GJCJ_934_MONOMER or MetaCyc_GJCJ_1053_MONOMER or MetaCyc_GJCJ_1172_MONOMER or MetaCyc_GJCJ_1692_MONOMER or MetaCyc_GJCJ_1725_MONOMER or MetaCyc_GJCJ_1784_MONOMER or MetaCyc_GJCJ_1798_MONOMER or MetaCyc_GJCJ_2051_MONOMER or MetaCyc_GJCJ_2062_MONOMER or MetaCyc_GJCJ_2334_MONOMER or MetaCyc_GJCJ_2477_MONOMER or MetaCyc_GJCJ_2479_MONOMER or MetaCyc_GJCJ_2546_MONOMER or MetaCyc_GJCJ_2575_MONOMER or MetaCyc_GJCJ_2696_MONOMER or MetaCyc_GJCJ_2818_MONOMER or MetaCyc_GJCJ_2867_MONOMER or MetaCyc_GJCJ_3007_MONOMER or MetaCyc_GJCJ_3028_MONOMER or MetaCyc_GJCJ_3168_MONOMER or MetaCyc_GJCJ_3233_MONOMER or MetaCyc_GJCJ_3234_MONOMER or MetaCyc_GJCJ_3236_MONOMER or MetaCyc_GJCJ_3324_MONOMER or MetaCyc_GJCJ_3326_MONOMER or MetaCyc_GJCJ_3440_MONOMER or MetaCyc_GJCJ_3656_MONOMER or MetaCyc_GJCJ_3680_MONOMER or MetaCyc_GJCJ_3681_MONOMER or MetaCyc_GJCJ_3884_MONOMER or MetaCyc_GJCJ_3903_MONOMER

469. MNXR63859_i, EC 3.1.11.5
   double-stranded DNA <=> a 5'-phosphooligonucleotide  (intracellular)
   Genes: MetaCyc_GJCJ_631_MONOMER or MetaCyc_GJCJ_632_MONOMER or MetaCyc_GJCJ_633_MONOMER

470. UDP-N-acetylmuramoyl-L-alanyl-D-glutamyl-6-carboxy-L-lysyl-D-alanyl-D-alanine carboxypeptidase (MNXR60968_i), EC 3.4.17.8
   D-alanine zwitterion + UDP-N-acetylmuramoyl-L-alanyl-D-glutamyl-meso-2,6-diaminoheptanedioate-D-alanine(4-) <=> UDP-N-acetylmuramoyl-L-alanyl-D-glutamyl-6-carboxy-L-lysyl-D-alanyl-D-alanine + H2O  (intracellular)
   Genes: MetaCyc_GJCJ_2960_MONOMER

471. MNXR35070_i, EC 3.4.17.14
   D-alanine zwitterion + UDP-N-acetylmuramoyl-L-alanyl-γ-D-glutamyl-L-lysyl-D-alanine <=> UDP-N-acetylmuramoyl-L-alanyl-gamma-D-glutamyl-L-lysyl-D-alanyl-D-alanine(3-) + H2O  (intracellular)
   Genes: MetaCyc_GJCJ_2960_MONOMER

472. MNXR19851_i, EC 3.4.16.4
   D-alanine zwitterion + a N-acetylglucosamine--N-acetylmuramyl-(tetrapeptide) pyrophosphoryl-undecaprenol <=> a lipid II + H2O  (intracellular)
   Genes: MetaCyc_GJCJ_53_MONOMER or MetaCyc_GJCJ_2960_MONOMER

473. MNXR63637_i, EC 2.6.1.-
   H(+) + an aminated amine donor + vanillin <=> vanillylamine + a deaminated amine donor  (intracellular)
   Genes: MetaCyc_GJCJ_79_MONOMER or MetaCyc_GJCJ_871_MONOMER or MetaCyc_GJCJ_1201_MONOMER or MetaCyc_GJCJ_2271_MONOMER or MetaCyc_GJCJ_2338_MONOMER or MetaCyc_GJCJ_3389_MONOMER or MetaCyc_GJCJ_3836_MONOMER

474. cutin hydrolase (MNXR19627_i), EC 3.1.1.74
   H2O + cutins <=> a cutin monomer  (intracellular)
   Genes: MetaCyc_GJCJ_1789_MONOMER or MetaCyc_GJCJ_2345_MONOMER or MetaCyc_GJCJ_3500_MONOMER or MetaCyc_GJCJ_3501_MONOMER or MetaCyc_GJCJ_3780_MONOMER

475. MNXR62102_i, EC 2.5.1.17
   ATP + cob(I)yrinate a,c-diamide <=> adenosylcob(III)yrinate a,c-diamide + triphosphate(4-)  (intracellular)
   Genes: MetaCyc_GJCJ_2899_MONOMER

476. MNXR24194_i, EC 5.99.1.-
   a DNA segment <=> a DNA segment in reverse orientation  (intracellular)
   Genes: MetaCyc_GJCJ_2791_MONOMER

477. MNXR19906_i, EC 3.4.21.88
   cleaved repressor LexA <=> repressor LexA  (intracellular)
   Genes: MetaCyc_GJCJ_2774_MONOMER

478. MNXR63995_i
   actinorhodin intermediate <=> 2 Dihydrokalafungin  (intracellular)

479. MNXR63918_i, EC 3.1.2.-
   H2O + 3-trans,5-cis-tetradecadienoyl-CoA <=> H(+) + CoA + 3-trans,5-cis-tetradecadienoate  (intracellular)
   Genes: MetaCyc_GJCJ_1639_MONOMER or MetaCyc_GJCJ_2672_MONOMER

480. MNXR19655_i, EC 3.1.22.4
   DNA combined with exogenous DNA to form a recombinational junction <=> resolution of recombinational junction formation of two intact strands  (intracellular)
   Genes: MetaCyc_GJCJ_2660_MONOMER

481. MNXR49336_i, EC 5.2.1.8
   peptidylproline (ω = 180) <=> peptidylproline (ω = 0)  (intracellular)
   Genes: MetaCyc_GJCJ_2648_MONOMER

482. MNXR63993_i, EC 2.3.1.-
   octaketide <=> a (1'-hydroxy-3',5'-dioxo-2'-(3''-oxobutanoyl)cyclohexyl)-3,5-dioxohexanethioate-[PKS-acp]  (intracellular)

483. S-(2-Hydroxyacyl)glutathione hydrolase (MNXR59599_i), EC 3.1.2.6
   H2O + S-(2-hydroxyacyl)glutathione <=> glutathione + 2-hydroxy carboxylate  (intracellular)
   Genes: MetaCyc_GJCJ_636_MONOMER or MetaCyc_GJCJ_2647_MONOMER

484. MNXR21362_i, EC 1.1.98.2
   6-O-phosphono-D-glucono-1,5-lactone + a reduced cofactor F420 <=> beta-D-glucose 6-phosphate(2-) + an oxidized factor F420  (intracellular)
   Genes: MetaCyc_GJCJ_139_MONOMER or MetaCyc_GJCJ_409_MONOMER

485. MNXR63871_i
   ADP + single-stranded DNA + phosphate <=> a supercoiled duplex DNA + ATP  (intracellular)
   Genes: MetaCyc_GJCJ_964_MONOMER or MetaCyc_GJCJ_3246_MONOMER or MetaCyc_GJCJ_3250_MONOMER or MetaCyc_GJCJ_3251_MONOMER or MetaCyc_GJCJ_3701_MONOMER

486. MNXR61716_i, EC 3.2.1.6
   beta-D-Glucan <=> a β-D-glucan with a C3-substituted glucose  (intracellular)
   Genes: MetaCyc_GJCJ_320_MONOMER

487. aryl-sulfate sulfohydrolase (MNXR59230_i), EC 3.1.6.1
   H(+) + phenol + sulfate <=> aryl sulfate + H2O  (intracellular)
   Genes: MetaCyc_GJCJ_308_MONOMER

488. MNXR63227_i, EC 3.2.1.68
   H2O + glycogen <=> linear maltodextrin  (intracellular)
   Genes: MetaCyc_GJCJ_1600_MONOMER

489. MNXR61837_i, EC 5.4.99.15
   linear maltodextrin <=> a maltooligosyl-trehalose  (intracellular)
   Genes: MetaCyc_GJCJ_1599_MONOMER or MetaCyc_GJCJ_1600_MONOMER

490. MNXR61690_i, EC 3.2.1.141
   alpha,alpha-trehalose + linear maltodextrin <=> a maltooligosyl-trehalose  (intracellular)
   Genes: MetaCyc_GJCJ_1598_MONOMER

491. MNXR9339_i, EC 3.1.3.73
   H2O + adenosylcobalamin 5'-phosphate <=> adenosylcobalamin + phosphate  (intracellular)

492. MNXR2316_i, EC 6.3.3.2
   (6R)-5,10-methenyltetrahydrofolate + ADP + phosphate <=> (6S)-5-formyltetrahydrofolate(2-) + ATP  (intracellular)

493. MNXR20621_i, EC 1.11.1.7
   2 H2O + 2 a phenoxyl radical of a phenolic donor <=> a phenolic donor + hydrogen peroxide  (intracellular)
   Genes: MetaCyc_GJCJ_561_MONOMER or MetaCyc_GJCJ_1144_MONOMER or MetaCyc_GJCJ_3224_MONOMER or MetaCyc_GJCJ_3521_MONOMER

494. MNXR21219_i, EC 1.11.2.-
   H2O + phenoxy radical VI <=> phenoxy radical VIII + hydrogen peroxide  (intracellular)
   Genes: MetaCyc_GJCJ_561_MONOMER or MetaCyc_GJCJ_1144_MONOMER or MetaCyc_GJCJ_3224_MONOMER or MetaCyc_GJCJ_3521_MONOMER

495. MNXR21218_i, EC 1.11.2.-
   H2O + phenoxy radical VI <=> 2 H(+) + phenoxy radical VII + hydrogen peroxide  (intracellular)
   Genes: MetaCyc_GJCJ_561_MONOMER or MetaCyc_GJCJ_1144_MONOMER or MetaCyc_GJCJ_3224_MONOMER or MetaCyc_GJCJ_3521_MONOMER

496. MNXR11325_i, EC 2.7.8.26
   H(+) + GMP(3-) + adenosylcobalamin 5'-phosphate <=> adenosylcobinamide-GDP + alpha-ribazole 5'-phosphate(2-)  (intracellular)
   Genes: MetaCyc_GJCJ_2246_MONOMER

497. trans,octacis-decaprenylphospho-beta-D-ribofuranose:FAD 2-oxidoreductase (MNXR61364_i), EC 1.1.98.3
   H(+) + trans,octacis-decaprenylphospho-beta-D-erythro-pentofuranosid-2-ulose + FADH2 <=> H(+) + trans,octacis-decaprenylphospho-beta-D-ribofuranose + FAD  (intracellular)
   Genes: MetaCyc_GJCJ_3848_MONOMER

498. D-glycero-beta-D-manno-heptose-7-phosphate aldose-ketose-isomerase (MNXR19002_i), EC 5.3.1.28
   sedoheptulose 7-phosphate(2-) <=> D-glycero-D-manno-heptose 7-phosphate  (intracellular)
   Genes: MetaCyc_GJCJ_120_MONOMER

499. MNXR8754_i, EC 5.1.3.3, 5.1.3.-
   beta-D-galactose <=> alpha-D-galactose  (intracellular)

500. MNXR20373_i, EC 2.7.1.6
   H(+) + alpha-D-galactose 1-phosphate(2-) + ADP <=> ATP + alpha-D-galactose  (intracellular)
   Genes: MetaCyc_GJCJ_626_MONOMER

501. MNXR49662_i, EC 3.2.1.4
   cellodextrin <=> cellulose + H2O  (intracellular)
   Genes: MetaCyc_GJCJ_65_MONOMER

502. MNXR24562_i
   a cis,cis-delta3,15-C34:2-[acp] <=> a trans-delta2-cis-delta15-C34:2-[acp]  (intracellular)

503. MNXR24489_i
   a cis-docos-3-enoyl-[acp] <=> a trans-docos-2-enoyl-[acp]  (intracellular)

504. ATP:protein phosphotransferase (MNXR59119_i), EC 2.7.1.13, 2.7.11.1, 2.7.11.10, 2.7.11.11, 2.7.11.12, 2.7.11.13, 2.7.11.17, 2.7.11.21, 2.7.11.22, 2.7.11.24, 2.7.11.25, 2.7.11.30, 2.7.11.8, 2.7.11.9, 2.7.12.1, 2.7.12.2
   ATP + protein polypeptide chain <=> a phosphoprotein + ADP  (intracellular)
   Genes: MetaCyc_GJCJ_3137_MONOMER or MetaCyc_GJCJ_1290_MONOMER

505. MNXR24441_i, EC 1.-.-.-
   H(+) + a 3-oxo-C87-trans-keto-mycolate-[pks13-c-ppb] <=> a C87-trans-keto-mycolate-[pks13-c-ppb]  (intracellular)

506. MNXR24440_i, EC 1.-.-.-
   H(+) + a 3-oxo-C86-cis-keto-mycolate-[pks13-c-ppb] <=> a C86-cis-keto-mycolate-[pks13-c-ppb]  (intracellular)

507. MNXR24439_i, EC 1.-.-.-
   H(+) + a 3-oxo-C86-trans-methoxy-mycolate-[pks13-c-ppb] <=> a C86-trans-methoxy-mycolate-[pks13-c-ppb]  (intracellular)

508. MNXR24438_i, EC 1.-.-.-
   H(+) + a 3-oxo-C85-cis-methoxy-mycolate-[pks13-c-ppb] <=> a C85-cis-methoxy-mycolate-[pks13-c-ppb]  (intracellular)

509. MNXR24437_i, EC 1.-.-.-
   H(+) + a 3-oxo-C78-α-mycolate-[pks13-c-ppb] <=> a C78-α-mycolate-[pks13-c-ppb]  (intracellular)

510. BIOMASS_REACTION
   glycine + L-tyrosine zwitterion + L-aspartate(1-) + L-lysinium(1+) + L-threonine zwitterion + L-isoleucine zwitterion + L-leucine zwitterion + L-valine zwitterion + L-argininium(1+) + L-asparagine zwitterion + glutamate(1-) + L-glutamine zwitterion + L-proline + L-histidine zwitterion + L-alanine zwitterion + L-serine + L-cysteine zwitterion + L-methionine zwitterion + L-phenylalanine + L-tryptophan zwitterion + AMP + GMP(3-) + CMP + UMP(2-) + dAMP + dGMP(2-) + dCMP(2-) + dTMP + glycogen + ATP => ADP + phosphate + biomass  (biomass)

511. MNXR15570_i, EC 5.3.3.-
   2-oxohept-3-enedioate <=> 2-oxohept-3-enedioate  (intracellular)
   Genes: MetaCyc_GJCJ_3045_MONOMER

512. MNXR19767_i, EC 3.2.1.39
   H2O + a 1,3-β-D-glucan <=> beta-D-glucose + a 1,3-β-D-glucan  (intracellular)
   Genes: MetaCyc_GJCJ_320_MONOMER

513. MNXR49061_i, EC 3.2.1.21
   beta-D-glucose + a non glucosylated glucose acceptor <=> beta-D-glucoside + H2O  (intracellular)
   Genes: MetaCyc_GJCJ_196_MONOMER

514. MNXR19827_i, EC 3.4.11.-, 3.4.11.2, 3.4.21.-
   polypeptide <=> 2 polypeptide  (intracellular)
   Genes: MetaCyc_GJCJ_2527_MONOMER or MetaCyc_GJCJ_132_MONOMER or MetaCyc_GJCJ_999_MONOMER or MetaCyc_GJCJ_1245_MONOMER

515. MNXR24448_i, EC 2.3.1.-
   arabinogalactan-trans-keto-mycolate + alpha,alpha-trehalose <=> a mycobacterial arabinogalactan + trehalose-trans-keto-mono-mycolate  (intracellular)
   Genes: MetaCyc_GJCJ_3861_MONOMER

516. MNXR24447_i, EC 2.3.1.-
   arabinogalactan-cis-keto-mycolate + alpha,alpha-trehalose <=> a mycobacterial arabinogalactan + trehalose-cis-keto-mono-mycolate  (intracellular)
   Genes: MetaCyc_GJCJ_3861_MONOMER

517. MNXR24446_i, EC 2.3.1.-
   arabinogalactan-trans-methoxy-mycolate + alpha,alpha-trehalose <=> a mycobacterial arabinogalactan + trehalose-trans-methoxy-mono-mycolate  (intracellular)
   Genes: MetaCyc_GJCJ_3861_MONOMER

518. MNXR24445_i, EC 2.3.1.-
   arabinogalactan-cis-methoxy-mycolate + alpha,alpha-trehalose <=> a mycobacterial arabinogalactan + trehalose-cis-methoxy-mono-mycolate  (intracellular)
   Genes: MetaCyc_GJCJ_3861_MONOMER

519. MNXR24444_i, EC 2.3.1.-
   alpha,alpha'-trehalose 6-mycolate + a mycobacterial arabinogalactan <=> mycolyl-arabinogalactan-peptidoglycan complex + alpha,alpha-trehalose  (intracellular)
   Genes: MetaCyc_GJCJ_3861_MONOMER

520. MNXR24423_i, EC 2.3.1.-
   alpha,alpha-trehalose + trehalose-trans-keto-di-mycolate <=> 2 trehalose-trans-keto-mono-mycolate  (intracellular)
   Genes: MetaCyc_GJCJ_3861_MONOMER

521. MNXR24422_i, EC 2.3.1.-
   alpha,alpha-trehalose + trehalose-cis-keto-di-mycolate <=> 2 trehalose-cis-keto-mono-mycolate  (intracellular)
   Genes: MetaCyc_GJCJ_3861_MONOMER

522. MNXR24421_i, EC 2.3.1.-
   alpha,alpha-trehalose + trehalose-trans-methoxy-di-mycolate <=> 2 trehalose-trans-methoxy-mono-mycolate  (intracellular)
   Genes: MetaCyc_GJCJ_3861_MONOMER

523. MNXR24420_i, EC 2.3.1.-
   alpha,alpha-trehalose + trehalose-cis-methoxy-di-mycolate <=> 2 trehalose-cis-methoxy-mono-mycolate  (intracellular)
   Genes: MetaCyc_GJCJ_3861_MONOMER

524. alpha,alpha'-trehalose-6-mycolate:alpha,alpha'-trehalose-6-mycolate 6'-mycolyltransferase (MNXR17205_i), EC 2.3.1.122
   alpha,alpha-trehalose + alpha,alpha'-trehalose 6,6'-bismycolate <=> 2 alpha,alpha'-trehalose 6-mycolate  (intracellular)
   Genes: MetaCyc_GJCJ_3861_MONOMER

525. MNXR24432_i, EC 3.1.3.12
   alpha,alpha'-trehalose 6-mycolate + phosphate <=> 6-O-mycolyl-trehalose-6-phosphate + H2O  (intracellular)